Organism: Homo sapiens
Evidence: text mining, prediction, high-throughput screens or automatic expansion of pathway diagrams; not curated as such by hand

Text-mined or predicted regulation:
1. TP53 (Cellular tumor antigen p53) induces transcription of [this gene product] [ExTRI; PMID 9724739]
2. ZNF160 (Zinc finger protein 160) induces transcription of [this gene product] [ExTRI; PMID 22011441]
3. Transcription factors without a cited paper, each regulates transcription of [this gene product]: ASCL1, BACH2, BCL6, BMAL1, CBX2, CTCFL, CUX1, FOXP2, HSF1, KDM5B, MAX, MBD1, MBD2, MEF2B, MNT, MYC, NR2F1, NR2F6, PGR, STAT3, TFAP4, THAP1, TP63, TP73, TWIST1, USF1, ZBTB7A [ReMap, DoRothEA confidence D]; CEBPA [HOCOMOCO, PAZAR, DoRothEA confidence C]; CTCF, ESR1, TFAP2C, ZNF263 [PAZAR, ReMap, DoRothEA confidence B]; E2F1, EGR1, FOS, FOXA1, GATA3, MITF, RUNX1, STAT1 [PAZAR, DoRothEA confidence D]; ESRRA [JASPAR, ReMap, DoRothEA confidence C]; HNF4A [HOCOMOCO, JASPAR, PAZAR, ReMap, DoRothEA confidence B]; HNF4G [HOCOMOCO, ReMap, DoRothEA confidence C]

Target: WNK2
Identifier: Q9Y3S1
Protein name: Serine/threonine-protein kinase WNK2